Degradation of flavonoids - Aquiluna sp. KACHI24
KEGG pathway aqk00946
Organism: Aquiluna sp. KACHI24 (Prokaryotes > Bacteria > Actinomycetota > Aquiluna)
The steps and any description are KEGG's general ones. This genome's genes are matched to them by orthology.
Only part of this genome's gene assignments is listed here.
Class: Metabolism > Biosynthesis of other secondary metabolites

Flavonoids are polyphenolic compounds with the C6-C3-C6 skeleton structure. Natural flavonoids, including their O-glycoside and C-glycoside forms, are synthesized as plant secondary metabolites and thus ubiquitously found in foods of plant origin. Because of the potential health benefits of dietary flavonoids, there has been much interest in characterizing the involvement of gut microbiome and identifying key metabolites and their interactions. For example, equol metabolized from soy products is known to have estrogenic activity.

## Reactions
* Daidzin => Daidzein. Daidzin + H2O <=> Daidzein + beta-D-Glucose (R13051, EC 3.2.1.21). Catalysed by beta-glucosidase: bglB (AKACHI_03780).
* Genistin => Genistein. Genistin + H2O <=> Genistein + beta-D-Glucose (R13052, EC 3.2.1.21). Catalysed by beta-glucosidase: bglB.
* Isoquercitrin => Quercetin. Isoquercitrin + H2O <=> Quercetin + beta-D-Glucose (R13065, EC 3.2.1.21). Catalysed by beta-glucosidase: bglB.
* Naringenin 7-O-beta-D-glucoside => Naringenin. Naringenin 7-O-beta-D-glucoside + H2O <=> Naringenin + beta-D-Glucose (R13081, EC 3.2.1.21). Catalysed by beta-glucosidase: bglB.
